Organism: Cardamine hirsuta
Source: MapMan bin assignment (PLAZA 5.0)

PPP Fe-Zn-dependent families (48):
CARHR147020, CARHR095510, CARHR185380, CARHR251500, CARHR209860, CARHR019100, CARHR155400, CARHR122680, CARHR194440, CARHR055560, CARHR179190, CARHR010580, CARHR137890, CARHR046910, CARHR081270, CARHR277770, CARHR187890, CARHR006700, CARHR008300, CARHR037760, CARHR040390, CARHR097170, CARHR080010, CARHR185390, CARHR285380,
CARHR025970, CARHR164910, CARHR168900, CARHR013810, CARHR041850, CARHR255340, CARHR137570, CARHR024780, CARHR063060, CARHR182140, CARHR196110, CARHR084390, CARHR202390, CARHR146710, CARHR185360, CARHR147010, CARHR222150, CARHR119710, CARHR134740, CARHR018330, CARHR234340, CARHR013700, CARHR180230

PPM/PP2C Mn/Mg-dependent families (63):
CARHR002930, CARHR006870, CARHR007170, CARHR007420, CARHR009090, CARHR016690, CARHR018150, CARHR018160, CARHR022670, CARHR033980, CARHR035740, CARHR036930, CARHR037680, CARHR061200, CARHR065690, CARHR071670, CARHR073360, CARHR076760, CARHR080090, CARHR083790, CARHR085960, CARHR087130, CARHR090240, CARHR091760, CARHR092050,
CARHR092340, CARHR092520, CARHR111280, CARHR115680, CARHR116640, CARHR122060, CARHR122650, CARHR123270, CARHR127700, CARHR128900, CARHR129510, CARHR135210, CARHR160970, CARHR161050, CARHR165070, CARHR172590, CARHR186500, CARHR187270, CARHR188500, CARHR202580, CARHR206430, CARHR210620, CARHR211010, CARHR212060, CARHR216490,
CARHR233590, CARHR236170, CARHR239650, CARHR239770, CARHR240960, CARHR242010, CARHR251810, CARHR264640, CARHR270810, CARHR281670, CARHR285320, CARHR291630, CARHR294250

MapMan bin: Protein modification > phosphorylation > protein serine/threonine phosphatase superfamily
Identifier: 18.4.25
Parent bin: Protein modification > phosphorylation
Child terms with annotated genes: Protein modification > phosphorylation > protein serine/threonine phosphatase superfamily > PPP Fe-Zn-dependent phosphatase families (48); Protein modification > phosphorylation > protein serine/threonine phosphatase superfamily > PPM/PP2C Mn/Mg-dependent phosphatase families (63)
